Agmatine biosynthesis in Vulgatibacter incomptus

Class: Amine and polyamine biosynthesis. Proteins placed by automatic annotation (unreviewed entries).

Sub-pathway: agmatine from L-arginine
Step 1 of 1: arginine decarboxylase (EC 4.1.1.19). Genes: speA (AKJ08_1801, A0A0K1PE61)
  L-arginine + H(+) = agmatine + CO2 [RHEA:17641]
